L-kynurenine degradation in Acinetobacter stercoris

Class: Amino-acid degradation. Proteins placed by automatic annotation (unreviewed entries).

Sub-pathway: L-alanine and anthranilate from L-kynurenine
Step 1 of 1: kynureninase (EC 3.7.1.3). Genes: kynU (KPC_0072, A0A2U3MU18)
  L-kynurenine + H2O = anthranilate + L-alanine + H(+) [RHEA:16813]
  3-hydroxy-L-kynurenine + H2O = 3-hydroxyanthranilate + L-alanine + H(+) [RHEA:25143]
